Organism: Acetobacter okinawensis. Proteins placed by automatic annotation (unreviewed entries).

Sub-pathway: FMN from riboflavin (ATP route)
Step 1 of 1: riboflavin kinase (EC 2.7.1.26); FAD synthase (EC 2.7.7.2). Genes: HK26_11960 (A0A252BVS5)
  riboflavin + ATP = FMN + ADP + H(+) [RHEA:14357]
  FMN + ATP + H(+) = FAD + diphosphate [RHEA:17237]

Pathway: FMN biosynthesis (cofactor biosynthesis) in Acetobacter okinawensis.
